Organism: Pseudogulbenkiania ferrooxidans 2002. Proteins placed by automatic annotation (unreviewed entries).

Sub-pathway: agmatine from L-arginine
Step 1 of 1: arginine decarboxylase (EC 4.1.1.19). Genes: speA (FuraDRAFT_1788, B9Z375)
  L-arginine + H(+) = agmatine + CO2 [RHEA:17641]

Pathway: agmatine biosynthesis (amine and polyamine biosynthesis) in Pseudogulbenkiania ferrooxidans 2002.
